NAD(+) biosynthesis in Marinigracilibium pacificum

Class: Cofactor biosynthesis. Proteins placed by automatic annotation (unreviewed entries).

Sub-pathway: iminoaspartate from L-aspartate (oxidase route)
Step 1 of 1: L-aspartate oxidase (EC 1.4.3.16). Genes: nadB (HH304_12350, A0A848IXD3)
  L-aspartate + O2 = iminosuccinate + H2O2 [RHEA:25876]

Sub-pathway: nicotinate D-ribonucleotide from nicotinate
Step 1 of 1: nicotinate phosphoribosyltransferase (EC 6.3.4.21). Genes: HH304_10175 (A0A848IZQ3)
  5-phospho-alpha-D-ribose 1-diphosphate + nicotinate + ATP + H2O = nicotinate beta-D-ribonucleotide + ADP + phosphate + diphosphate [RHEA:36163]

Sub-pathway: quinolinate from L-kynurenine
Step 2 of 3: kynureninase (EC 3.7.1.3). Genes: kynU (HH304_14390, A0A848J553)
  3-hydroxy-L-kynurenine + H2O = 3-hydroxyanthranilate + L-alanine + H(+) [RHEA:25143]
  L-kynurenine + H2O = anthranilate + L-alanine + H(+) [RHEA:16813]

Sub-pathway: quinolinate from iminoaspartate
Step 1 of 1: quinolinate synthase (EC 2.5.1.72). Genes: nadA (HH304_12355, A0A848J3Y4)
  iminosuccinate + dihydroxyacetone phosphate = quinolinate + phosphate + 2 H2O + H(+) [RHEA:25888]

Sub-pathway: nicotinate D-ribonucleotide from quinolinate
Step 1 of 1: nicotinate-nucleotide diphosphorylase (carboxylating) (EC 2.4.2.19). Genes: nadC (HH304_00110, A0A848IU94)
  nicotinate beta-D-ribonucleotide + CO2 + diphosphate = quinolinate + 5-phospho-alpha-D-ribose 1-diphosphate + 2 H(+) [RHEA:12733]

Sub-pathway: deamido-NAD(+) from nicotinate D-ribonucleotide
Step 1 of 1: nicotinate-nucleotide adenylyltransferase (EC 2.7.7.18). Genes: nadD (HH304_13690, A0A848J1T1)
  nicotinate beta-D-ribonucleotide + ATP + H(+) = deamido-NAD(+) + diphosphate [RHEA:22860]

Sub-pathway: NAD(+) from deamido-NAD(+) (L-Gln route)
Step 1 of 1: NAD(+) synthase (glutamine-hydrolyzing) (EC 6.3.5.1). Genes: nadE (HH304_12135, A0A848J3P0)
  deamido-NAD(+) + L-glutamine + ATP + H2O = L-glutamate + AMP + diphosphate + NAD(+) + H(+) [RHEA:24384]
